DTTP biosynthesis in Bartonella clarridgeiae 73

Class: Pyrimidine metabolism. Proteins placed by automatic annotation (unreviewed entries).

Member: thymidylate synthase (EC 2.1.1.45). Genes: thyA (BARCL_0974, E6YIG7)
  dUMP + (6R)-5,10-methylene-5,6,7,8-tetrahydrofolate = 7,8-dihydrofolate + dTMP [RHEA:12104]
